# Protein translocation > nucleus > nucleocytoplasmic transport > nuclear pore complex (NPC) > linker subcomplex

Organism: Chlamydomonas reinhardtii
Source: MapMan bin assignment (PLAZA 5.0)

Protein translocation > nucleus > nucleocytoplasmic transport > nuclear pore complex (NPC) > linker subcomplex > scaffold nucleoporin (NUP93) (1):
CHLRE_17g717800v5

Identifier: 23.5.1.1.3
Parent bin: Protein translocation > nucleus > nucleocytoplasmic transport > nuclear pore complex (NPC)
Child terms with annotated genes: Protein translocation > nucleus > nucleocytoplasmic transport > nuclear pore complex (NPC) > linker subcomplex > scaffold nucleoporin (NUP93) (1)
